One subsystem of EMBL GEMs Caldibacillus debilis DSM 16016, a genome-scale metabolic model of Caldibacillus debilis DSM 16016: 45 reactions and 19 genes.
The model file names no subsystems; reactions are grouped by the subsystem or pathway that their identifiers have in BiGG, VMH, KEGG or MetaCyc, so a group may be only a fragment of its pathway.

reaction | equation | compartment | EC | gene rule | PMID
Acyl-CoA dehydrogenase (butanoyl-CoA) | Butanoyl-CoA + Flavin adenine dinucleotide oxidized ⇌ Crotonoyl-CoA + Flavin adenine dinucleotide reduced | cytosol | 1.3.99.3 | WP_020156016.1 or WP_020156017.1 | -
3-hydroxyacyl-CoA dehydratase (3-hydroxybutanoyl-CoA) | (S)-3-Hydroxybutanoyl-CoA ⇌ Crotonoyl-CoA + H2O | cytosol | 4.2.1.55 | WP_020156019.1 | -
Acyl-CoA dehydrogenase (hexanoyl-CoA) | Flavin adenine dinucleotide oxidized + Hexanoyl-CoA (n-C6:0CoA) ⇌ Flavin adenine dinucleotide reduced + Trans-Hex-2-enoyl-CoA | cytosol | 1.3.99.3 | WP_020156016.1 or WP_020156017.1 | -
3-hydroxyacyl-CoA dehydratase (3-hydroxyhexanoyl-CoA) | (S)-3-Hydroxyhexanoyl-CoA ⇌ H2O + Trans-Hex-2-enoyl-CoA | cytosol | 4.2.1.74 | WP_020153736.1 or WP_020156019.1 or WP_026500058.1 | -
Acyl-CoA dehydrogenase (octanoyl-CoA) | Flavin adenine dinucleotide oxidized + Octanoyl-CoA (n-C8:0CoA) ⇌ Flavin adenine dinucleotide reduced + Trans-Oct-2-enoyl-CoA | cytosol | 1.3.99.3 | WP_020156016.1 | -
3-hydroxyacyl-CoA dehydratase (3-hydroxyoctanoyl-CoA) | (S)-3-Hydroxyoctanoyl-CoA ⇌ H2O + Trans-Oct-2-enoyl-CoA | cytosol | 4.2.1.74 | WP_020153736.1 or WP_020156019.1 or WP_026500058.1 | -
Acyl-CoA dehydrogenase (dodecanoyl-CoA) | Dodecanoyl-CoA (n-C12:0CoA) + Flavin adenine dinucleotide oxidized → Trans-Dodec-2-enoyl-CoA + Flavin adenine dinucleotide reduced | cytosol | 1.3.99.3 | WP_020156016.1 | -
3-hydroxyacyl-CoA dehydratase (3-hydroxydodecanoyl-CoA) | (S)-3-Hydroxydodecanoyl-CoA ⇌ Trans-Dodec-2-enoyl-CoA + H2O | cytosol | 4.2.1.74 | WP_020156019.1 | -
Acyl-CoA dehydrogenase (tetradecanoyl-CoA) | Flavin adenine dinucleotide oxidized + Tetradecanoyl-CoA (n-C14:0CoA) ⇌ Flavin adenine dinucleotide reduced + Trans-Tetradec-2-enoyl-CoA | cytosol | 1.3.99.3 | WP_020156016.1 | -
3-cis-2-trans-enoyl-CoA isomerase | Tetradecenoyl-CoA (n-C14:1CoA) ⇌ Trans-Tetradec-2-enoyl-CoA | cytosol | 5.3.3.8 | WP_020156019.1 or WP_020156685.1 | -
3-hydroxyacyl-CoA dehydratase (3-hydroxytetradecanoyl-CoA) | (S)-3-Hydroxytetradecanoyl-CoA ⇌ H2O + Trans-Tetradec-2-enoyl-CoA | cytosol | 4.2.1.74 | WP_020153736.1 or WP_020156019.1 or WP_026500058.1 | -
Acyl-CoA dehydrogenase (octadecanoyl-CoA) | Flavin adenine dinucleotide oxidized + Stearoyl-CoA (n-C18:0CoA) ⇌ Flavin adenine dinucleotide reduced + Trans-Octadec-2-enoyl-CoA | cytosol | - | WP_020156016.1 | -
3-cis-2-trans-enoyl-CoA isomerase | Octadecenoyl-CoA (n-C18:1CoA) ⇌ Trans-Octadec-2-enoyl-CoA | cytosol | 5.3.3.8 | WP_020156019.1 or WP_020156685.1 | -
3-hydroxyacyl-CoA dehydratase (3-hydroxyoctadecanoyl-CoA) | (S)-3-Hydroxyoctadecanoyl-CoA ⇌ H2O + Trans-Octadec-2-enoyl-CoA | cytosol | 4.2.1.134 | WP_020156019.1 | -
3-cis-2-trans-enoyl-CoA isomerase | Hexadecenoyl-CoA (n-C16:1CoA) ⇌ Trans-Hexadec-2-enoyl-CoA | cytosol | 5.3.3.8 | WP_020156019.1 or WP_020156685.1 | -
Acyl-CoA dehydrogenase (hexadecanoyl-CoA) | Flavin adenine dinucleotide oxidized + Palmitoyl-CoA (n-C16:0CoA) ⇌ Flavin adenine dinucleotide reduced + Trans-Hexadec-2-enoyl-CoA | cytosol | 1.3.99.3 | WP_020156016.1 | -
3-hydroxyacyl-CoA dehydratase (3-hydroxyhexadecanoyl-CoA) | (S)-3-Hydroxyhexadecanoyl-CoA ⇌ H2O + Trans-Hexadec-2-enoyl-CoA | cytosol | 4.2.1.74 | WP_020153736.1 or WP_020156019.1 or WP_026500058.1 | -
3-hydroxyacyl-CoA dehydrogenase (acetoacetyl-CoA) | (S)-3-Hydroxybutanoyl-CoA + Nicotinamide adenine dinucleotide → Acetoacetyl-CoA + H+ + Nicotinamide adenine dinucleotide - reduced | cytosol | 1.1.1.35 | WP_020156685.1 | -
Acetyl-CoA C-acetyltransferase | 2 Acetyl-CoA ⇌ Acetoacetyl-CoA + Coenzyme A | cytosol | 2.3.1.9 | WP_020154196.1 or WP_020156021.1 | -
3-ketoacyl-CoA thiolase | Acetoacetyl-CoA + Coenzyme A → 2 Acetyl-CoA | cytosol | 2.3.1.9 | WP_020156021.1 | -
Acetyl-CoA C-acyltransferase (butanoyl-CoA) (r) | Acetyl-CoA + Butanoyl-CoA ⇌ 3-Oxohexanoyl-CoA + Coenzyme A | cytosol | 2.3.1.9 | WP_020155146.1 or WP_020156021.1 | -
3-hydroxyacyl-CoA dehydrogenase (3-oxohexanoyl-CoA) | 3-Oxohexanoyl-CoA + H+ + Nicotinamide adenine dinucleotide - reduced ⇌ (S)-3-Hydroxyhexanoyl-CoA + Nicotinamide adenine dinucleotide | cytosol | 1.1.1.35 | WP_020155145.1 | -
3-hydroxyacyl-CoA dehydrogenase (3-oxohexanoyl-CoA) | (S)-3-Hydroxyhexanoyl-CoA + Nicotinamide adenine dinucleotide → 3-Oxohexanoyl-CoA + H+ + Nicotinamide adenine dinucleotide - reduced | cytosol | 1.1.1.35 | WP_020156685.1 | -
Acetyl-CoA C-acyltransferase (hexanoyl-CoA) (r) | Acetyl-CoA + Hexanoyl-CoA (n-C6:0CoA) ⇌ 3-Oxooctanoyl-CoA + Coenzyme A | cytosol | 2.3.1.9 | WP_020155146.1 or WP_020156021.1 | -
3-hydroxyacyl-CoA dehydrogenase (3-oxooctanoyl-CoA) | 3-Oxooctanoyl-CoA + H+ + Nicotinamide adenine dinucleotide - reduced ⇌ (S)-3-Hydroxyoctanoyl-CoA + Nicotinamide adenine dinucleotide | cytosol | 1.1.1.35 | WP_020155145.1 | -
3-hydroxyacyl-CoA dehydrogenase (3-oxooctanoyl-CoA) | (S)-3-Hydroxyoctanoyl-CoA + Nicotinamide adenine dinucleotide → 3-Oxooctanoyl-CoA + H+ + Nicotinamide adenine dinucleotide - reduced | cytosol | 1.1.1.35 | WP_020156685.1 | -
Acetyl-CoA C-acyltransferase (octanoyl-CoA) (r) | Acetyl-CoA + Octanoyl-CoA (n-C8:0CoA) ⇌ 3-Oxodecanoyl-CoA + Coenzyme A | cytosol | 2.3.1.9 | WP_020155146.1 or WP_020156021.1 | -
3-hydroxyacyl-CoA dehydrogenase (3-oxodecanoyl-CoA) | 3-Oxodecanoyl-CoA + H+ + Nicotinamide adenine dinucleotide - reduced ⇌ (S)-3-Hydroxydecanoyl-CoA + Nicotinamide adenine dinucleotide | cytosol | 1.1.1.35 | WP_020155145.1 | -
3-hydroxyacyl-CoA dehydratase (3-hydroxydecanoyl-CoA) | (S)-3-Hydroxydecanoyl-CoA ⇌ Trans-Dec-2-enoyl-CoA + H2O | cytosol | 4.2.1.74 | WP_020153736.1 or WP_020156019.1 or WP_026500058.1 | -
Acyl-CoA dehydrogenase (decanoyl-CoA) | Decanoyl-CoA (n-C10:0CoA) + Flavin adenine dinucleotide oxidized ⇌ Trans-Dec-2-enoyl-CoA + Flavin adenine dinucleotide reduced | cytosol | 1.3.99.3 | WP_020156016.1 | -
3-hydroxyacyl-CoA dehydrogenase (3-oxodecanoyl-CoA) | (S)-3-Hydroxydecanoyl-CoA + Nicotinamide adenine dinucleotide → 3-Oxodecanoyl-CoA + H+ + Nicotinamide adenine dinucleotide - reduced | cytosol | 1.1.1.35 | WP_020156685.1 | -
Acetyl-CoA C-acyltransferase (dodecanoyl-CoA) (r) | Acetyl-CoA + Dodecanoyl-CoA (n-C12:0CoA) ⇌ 3-Oxotetradecanoyl-CoA + Coenzyme A | cytosol | 2.3.1.9 | WP_020156021.1 | -
3-hydroxyacyl-CoA dehydrogenase (3-oxotetradecanoyl-CoA) | 3-Oxotetradecanoyl-CoA + H+ + Nicotinamide adenine dinucleotide - reduced ⇌ (S)-3-Hydroxytetradecanoyl-CoA + Nicotinamide adenine dinucleotide | cytosol | 1.1.1.35 | WP_020155145.1 | -
3-hydroxyacyl-CoA dehydrogenase (3-oxotetradecanoyl-CoA) | (S)-3-Hydroxytetradecanoyl-CoA + Nicotinamide adenine dinucleotide → 3-Oxotetradecanoyl-CoA + H+ + Nicotinamide adenine dinucleotide - reduced | cytosol | 1.1.1.35 | WP_020156685.1 | -
Acetyl-CoA C-acyltransferase (tetradecanoyl-CoA) (r) | Acetyl-CoA + Tetradecanoyl-CoA (n-C14:0CoA) ⇌ 3-Oxohexadecanoyl-CoA + Coenzyme A | cytosol | 2.3.1.9 | WP_020155146.1 or WP_020156021.1 | -
3-hydroxyacyl-CoA dehydrogenase (3-oxohexadecanoyl-CoA) | 3-Oxohexadecanoyl-CoA + H+ + Nicotinamide adenine dinucleotide - reduced ⇌ (S)-3-Hydroxyhexadecanoyl-CoA + Nicotinamide adenine dinucleotide | cytosol | 1.1.1.35 | WP_020155145.1 | -
3-hydroxyacyl-CoA dehydrogenase (3-oxohexadecanoyl-CoA) | (S)-3-Hydroxyhexadecanoyl-CoA + Nicotinamide adenine dinucleotide → 3-Oxohexadecanoyl-CoA + H+ + Nicotinamide adenine dinucleotide - reduced | cytosol | 1.1.1.35 | WP_020156685.1 | -
Acetyl-CoA acyltransferase (hexadecanoyl-CoA), (r) | 3-Oxooctadecanoyl-CoA + Coenzyme A ⇌ Acetyl-CoA + Palmitoyl-CoA (n-C16:0CoA) | cytosol | - | WP_020156021.1 | -
Acetyl-CoA carboxylase | Acetyl-CoA + ATP + Bicarbonate → ADP + H+ + Malonyl-CoA + Phosphate | cytosol | 6.4.1.2 | (WP_020155630.1 and WP_026499851.1) or (WP_020154748.1 and WP_020155472.1 and WP_020156352.1 and WP_020156353.1 and WP_026499843.1) | -
Malonyl-CoA-ACP transacylase | Acyl carrier protein + Malonyl-CoA ⇌ Coenzyme A + Malonyl-[acyl-carrier protein] | cytosol | 2.3.1.86 | WP_020156299.1 and WP_020156301.1 | -
Beta-ketoacyl-ACP synthase (2) | Acetyl-CoA + H+ + Malonyl-[acyl-carrier protein] → Acetoacetyl-ACP + CO2 + Coenzyme A | cytosol | 2.3.1.180 | - | -
3-hydroxyacyl-CoA dehydrogenase (3-oxooctadecanoyl-CoA) | (S)-3-Hydroxyoctadecanoyl-CoA + Nicotinamide adenine dinucleotide → 3-Oxooctadecanoyl-CoA + H+ + Nicotinamide adenine dinucleotide - reduced | cytosol | 1.1.1.35 | WP_020156685.1 | -
Acetyl-CoA C-acyltransferase (decanoyl-CoA) (r) | 3-Oxododecanoyl-CoA + Coenzyme A → Acetyl-CoA + Decanoyl-CoA (n-C10:0CoA) | cytosol | 2.3.1.9 | WP_020156021.1 | -
3-hydroxyacyl-CoA dehydrogenase (3-oxododecanoyl-CoA) | 3-Oxododecanoyl-CoA + H+ + Nicotinamide adenine dinucleotide - reduced ⇌ (S)-3-Hydroxydodecanoyl-CoA + Nicotinamide adenine dinucleotide | cytosol | 1.1.1.35 | WP_020155145.1 | -
3-hydroxyacyl-CoA dehydrogenase (3-oxododecanoyl-CoA) | (S)-3-Hydroxydodecanoyl-CoA + Nicotinamide adenine dinucleotide → 3-Oxododecanoyl-CoA + H+ + Nicotinamide adenine dinucleotide - reduced | cytosol | 1.1.1.35 | WP_020156685.1 | -

Subsystem: Membrane Lipid Metabolism